A KEGG organism pathway
Organism: Vitreoscilla stercoraria (Prokaryotes > Bacteria > Betaproteobacteria > Vitreoscilla)
Genes are placed on KEGG's reference pathway by orthology. The organism may not use every step.

Reaction sequence 1
(1) L-Serine => O-Acetyl-L-serine. L-Serine + Acetyl-CoA <=> O-Acetyl-L-serine + CoA (R00586, EC 2.3.1.30). Catalysed by serine O-acetyltransferase: cysE (LVJ81_02810).
(2) O-Acetyl-L-serine + Hydrogen sulfide => L-Cysteine. O-Acetyl-L-serine + Hydrogen sulfide <=> L-Cysteine + Acetate (R00897, EC 2.5.1.47). Catalysed by cysteine synthase: cysK (LVJ81_07225).

Reaction sequence 2 (genes listed for only part of it)
(1) Sulfate <=> Adenylyl sulfate. ATP + Sulfate <=> Diphosphate + Adenylyl sulfate (R00529, EC 2.7.7.4). Catalysed by sulfate adenylyltransferase subunit 1: LVJ81_00920; sulfate adenylyltransferase subunit 2: cysD (LVJ81_00915).
(2) Adenylyl sulfate => 3'-Phosphoadenylyl sulfate. Reaction R00509. No gene is listed for this step.
(3) 3'-Phosphoadenylyl sulfate => Sulfite. Thioredoxin + 3'-Phosphoadenylyl sulfate <=> Thioredoxin disulfide + Sulfite + Adenosine 3',5'-bisphosphate (R02021, EC 1.8.4.8). Catalysed by phosphoadenosine phosphosulfate reductase: LVJ81_00910.
(4) Sulfite <=> Hydrogen sulfide. Hydrogen sulfide + 3 NADP+ + 3 H2O <=> Sulfite + 3 NADPH + 3 H+ (R00858, EC 1.8.1.2). Catalysed by sulfite reductase (NADPH) flavoprotein alpha-component: LVJ81_00925; sulfite reductase (NADPH) hemoprotein beta-component: cysI (LVJ81_00930).

Reaction sequence 3 (genes listed for only part of it)
(1) S,S-Dimethyl-beta-propiothetin => 3-(Methylthio)propanoate. Reaction R10333. No gene is listed for this step.
(2) 3-(Methylthio)propanoate => 3-(Methylthio)propanoyl-CoA. ATP + 3-(Methylthio)propanoate + CoA <=> AMP + Diphosphate + 3-(Methylthio)propanoyl-CoA (R10820, EC 6.2.1.44). Catalysed by 3-(methylthio)propionyl---CoA ligase: LVJ81_01495, LVJ81_08110.
(3) 3-(Methylthio)propanoyl-CoA => 3-(Methylthio)acryloyl-CoA. 3-(Methylthio)propanoyl-CoA + Acceptor <=> 3-(Methylthio)acryloyl-CoA + Reduced acceptor (R11130, EC 1.3.99.41). Catalysed by 3-(methylsulfanyl)propanoyl-CoA dehydrogenase: LVJ81_00465.
(4) 3-(Methylthio)acryloyl-CoA => Methanethiol + Acetaldehyde. Reaction R10936. No gene is listed for this step.

Further reactions
- O-Succinyl-L-homoserine + Hydrogen sulfide => Succinate + L-Homocysteine. O-Succinyl-L-homoserine + Hydrogen sulfide <=> L-Homocysteine + Succinate (R01288, EC 2.5.1.48, 2.5.1.-). Catalysed by cystathionine gamma-synthase: LVJ81_03700; O-succinylhomoserine sulfhydrylase: LVJ81_03440.
- Thiosulfate => Sulfite. Thiosulfate + Cyanide ion <=> Sulfite + Thiocyanate (R01931, EC 2.8.1.1). Catalysed by thiosulfate/3-mercaptopyruvate sulfurtransferase: LVJ81_09910; thiosulfate sulfurtransferase: LVJ81_04850.
- L-Homoserine => O-Succinyl-L-homoserine. Succinyl-CoA + L-Homoserine <=> CoA + O-Succinyl-L-homoserine (R01777, EC 2.3.1.46). Catalysed by homoserine O-acetyltransferase/O-succinyltransferase: LVJ81_05510.
- Alkanesulfonate => Sulfite. Alkanesulfonate + Reduced FMN + Oxygen <=> Aldehyde + FMN + Sulfite + H2O (R07210, EC 1.14.14.5). Catalysed by FMN reductase: ssuE (LVJ81_01980); alkanesulfonate monooxygenase: LVJ81_00205, ssuD (LVJ81_01990).
- Methanesulfonic acid => Sulfite. Methanesulfonic acid + Reduced FMN + Oxygen <=> FMN + Sulfite + H2O + Formaldehyde (R10206, EC 1.14.14.34, 1.14.14.5). Catalysed by FMN reductase: ssuE; alkanesulfonate monooxygenase: LVJ81_00205, ssuD.

Other genes on the map
- LVJ81_08815: sulfate ABC transporter substrate-binding protein [K02048]
- LVJ81_03270: sulfate ABC transporter substrate-binding protein [K23163]
- cysT (LVJ81_08820): sulfate ABC transporter permease subunit CysT [K02046]
- cysW (LVJ81_08825): sulfate ABC transporter permease subunit CysW [K02047]
- LVJ81_08830: sulfate ABC transporter ATP-binding protein [K02045; EC 7.3.2.3]
- LVJ81_00195: aliphatic sulfonate ABC transporter substrate-binding protein [K15553]
- LVJ81_00200: ABC transporter substrate-binding protein [K15553]
- LVJ81_00335: ABC transporter substrate-binding protein [K15553]
- LVJ81_01985: aliphatic sulfonate ABC transporter substrate-binding protein [K15553]
- LVJ81_01995: ABC transporter permease subunit [K15554]
- LVJ81_02000: ATP-binding cassette domain-containing protein [K15555; EC 7.6.2.14]

The pathway described above: Sulfur metabolism - Vitreoscilla stercoraria
KEGG pathway vst00920
Class: Metabolism > Energy metabolism

Modules complete in this genome
- Cysteine biosynthesis, serine => cysteine (M00021)
